# Dca19236 targets

Organism: Dianthus caryophyllus
Source: PlantRegMap
Method: promoter scan with the factor's binding motif, no further support

Genes with the motif in their promoter (1167):
Dca10122 Dca10151 Dca10177 Dca10183 Dca10271 Dca10305 Dca10389 Dca10552 Dca10647 Dca10732 Dca10735 Dca10773 Dca10889 Dca10896 Dca10999 Dca11006 Dca11025 Dca11039 Dca11105 Dca1116 Dca11184 Dca11209 Dca11223 Dca11242 Dca11254
Dca11397 Dca11486 Dca11500 Dca11592 Dca11693 Dca11817 Dca11847 Dca11937 Dca11984 Dca11986 Dca12003 Dca12004 Dca12020 Dca12128 Dca12192 Dca12322 Dca12405 Dca12415 Dca12423 Dca12639 Dca12721 Dca1281 Dca12866 Dca12884 Dca130
Dca13079 Dca13116 Dca13157 Dca13273 Dca13350 Dca13363 Dca13476 Dca13483 Dca13508 Dca13522 Dca13557 Dca13560 Dca13665 Dca13666 Dca1374 Dca13749 Dca13783 Dca13805 Dca13850 Dca13857 Dca1399 Dca14040 Dca14041 Dca14083 Dca14198
Dca14206 Dca14229 Dca14230 Dca14243 Dca14314 Dca14416 Dca14480 Dca14510 Dca14628 Dca1463 Dca14676 Dca14743 Dca1484 Dca14854 Dca14891 Dca14892 Dca14941 Dca1509 Dca15161 Dca15185 Dca15219 Dca15252 Dca15264 Dca15266 Dca15300
Dca15315 Dca15387 Dca1544 Dca15473 Dca1554 Dca1556 Dca15602 Dca15631 Dca15641 Dca15756 Dca15764 Dca15840 Dca15931 Dca1595 Dca1599 Dca16046 Dca16058 Dca16070 Dca16150 Dca16256 Dca16270 Dca16302 Dca16453 Dca16462 Dca16468
Dca16491 Dca16522 Dca16566 Dca16669 Dca16700 Dca16710 Dca16753 Dca1676 Dca16769 Dca16787 Dca16874 Dca16997 Dca17051 Dca17064 Dca17140 Dca17208 Dca17210 Dca17238 Dca17241 Dca17247 Dca17295 Dca17331 Dca17508 Dca17578 Dca17604
Dca17698 Dca17726 Dca17764 Dca17785 Dca17884 Dca17889 Dca1790 Dca17951 Dca17983 Dca18005 Dca18039 Dca18119 Dca18151 Dca18178 Dca18193 Dca18238 Dca18332 Dca18380 Dca18433 Dca1846 Dca1847 Dca18523 Dca18525 Dca18526 Dca18549
Dca18612 Dca18722 Dca18794 Dca19031 Dca1907 Dca19224 Dca19236 Dca19418 Dca19434 Dca19467 Dca19549 Dca19623 Dca19634 Dca19668 Dca19691 Dca19699 Dca19700 Dca19725 Dca19748 Dca19815 Dca19914 Dca20024 Dca20048 Dca20194 Dca2024
Dca20247 Dca20260 Dca20459 Dca20480 Dca20498 Dca20509 Dca20551 Dca20590 Dca20611 Dca20617 Dca20641 Dca20648 Dca20685 Dca20691 Dca20725 Dca20898 Dca20903 Dca20934 Dca21021 Dca21074 Dca21237 Dca21354 Dca214 Dca21619 Dca21760
Dca21801 Dca21828 Dca21829 Dca21844 Dca21873 Dca21881 Dca22165 Dca22194 Dca22210 Dca22232 Dca22325 Dca22327 Dca22383 Dca22398 Dca22422 Dca22558 Dca22559 Dca22575 Dca22738 Dca22743 Dca22766 Dca22806 Dca22843 Dca22856 Dca23035
Dca23036 Dca23091 Dca23097 Dca2316 Dca23182 Dca23194 Dca23254 Dca23273 Dca23292 Dca23364 Dca23381 Dca23389 Dca23518 Dca23535 Dca2354 Dca23575 Dca23604 Dca23647 Dca23740 Dca23803 Dca23851 Dca24013 Dca24015 Dca24048 Dca24203
Dca24238 Dca24304 Dca244 Dca24431 Dca24465 Dca24508 Dca24583 Dca2459 Dca24631 Dca24682 Dca24726 Dca24735 Dca24798 Dca24806 Dca24877 Dca24908 Dca2494 Dca24968 Dca25 Dca25003 Dca2511 Dca25132 Dca25159 Dca25188 Dca25203
Dca25297 Dca25350 Dca25392 Dca25438 Dca25508 Dca25518 Dca25546 Dca25678 Dca25724 Dca2588 Dca25913 Dca25919 Dca25920 Dca25922 Dca25959 Dca25962 Dca25983 Dca25984 Dca26059 Dca26099 Dca26156 Dca26210 Dca26211 Dca26248 Dca26291
Dca26306 Dca26323 Dca2639 Dca26514 Dca26566 Dca26598 Dca26640 Dca26652 Dca26699 Dca26731 Dca26768 Dca26802 Dca26852 Dca26893 Dca26935 Dca27135 Dca27143 Dca27285 Dca27312 Dca27324 Dca27384 Dca27443 Dca27565 Dca27584 Dca27636
Dca27639 Dca2764 Dca2773 Dca27734 Dca27814 Dca27820 Dca27821 Dca28022 Dca28029 Dca28082 Dca28086 Dca28121 Dca28159 Dca28227 Dca28294 Dca28367 Dca28368 Dca28380 Dca28391 Dca28445 Dca28447 Dca28609 Dca28616 Dca28639 Dca2864
Dca28648 Dca28704 Dca28731 Dca28880 Dca28885 Dca28923 Dca28968 Dca29016 Dca29019 Dca2911 Dca29153 Dca29176 Dca29187 Dca29219 Dca2924 Dca29276 Dca2931 Dca29329 Dca29330 Dca29339 Dca29345 Dca29392 Dca29462 Dca29606 Dca29615
Dca29708 Dca29709 Dca29712 Dca29766 Dca29777 Dca2978 Dca29783 Dca2979 Dca2981 Dca29810 Dca29837 Dca29896 Dca30020 Dca30025 Dca30088 Dca3014 Dca30155 Dca30232 Dca3026 Dca30334 Dca30339 Dca30340 Dca30354 Dca30475 Dca30559
Dca3057 Dca30599 Dca30625 Dca30688 Dca30735 Dca30804 Dca30826 Dca30835 Dca30864 Dca30872 Dca30902 Dca30922 Dca30962 Dca31014 Dca31023 Dca31041 Dca31104 Dca31183 Dca312 Dca3123 Dca31274 Dca31276 Dca31292 Dca31342 Dca31391
Dca31416 Dca31422 Dca31435 Dca31507 Dca31516 Dca31530 Dca31535 Dca31582 Dca31664 Dca31665 Dca31685 Dca31693 Dca31723 Dca31727 Dca31761 Dca31776 Dca31846 Dca31876 Dca32130 Dca32272 Dca32409 Dca32414 Dca32427 Dca32508 Dca32529
Dca32538 Dca32554 Dca32646 Dca32667 Dca32701 Dca32703 Dca32770 Dca32788 Dca32857 Dca3286 Dca32899 Dca32902 Dca32918 Dca32951 Dca32976 Dca33029 Dca3309 Dca33102 Dca33121 Dca33232 Dca33260 Dca33388 Dca33431 Dca33540 Dca33640
Dca33666 Dca33727 Dca33758 Dca33921 Dca33998 Dca34001 Dca34010 Dca34040 Dca34089 Dca34148 Dca34233 Dca3429 Dca34402 Dca34427 Dca34443 Dca3453 Dca34639 Dca34640 Dca34683 Dca34687 Dca34692 Dca34707 Dca34804 Dca34861 Dca34870
Dca34873 Dca34935 Dca34942 Dca34994 Dca35055 Dca35181 Dca35194 Dca35247 Dca35296 Dca35437 Dca3554 Dca35544 Dca35661 Dca35786 Dca35938 Dca35941 Dca35977 Dca36257 Dca36458 Dca36498 Dca36500 Dca36513 Dca36515 Dca3666 Dca36675
Dca36695 Dca36746 Dca36862 Dca36977 Dca36982 Dca37081 Dca37083 Dca37092 Dca37139 Dca37159 Dca37186 Dca37205 Dca37213 Dca37231 Dca37279 Dca37301 Dca37317 Dca37410 Dca37443 Dca3751 Dca3759 Dca37679 Dca37795 Dca37826 Dca37980
Dca38033 Dca38046 Dca3806 Dca38073 Dca3810 Dca3813 Dca38134 Dca38168 Dca38201 Dca3832 Dca38423 Dca38460 Dca38603 Dca38706 Dca38749 Dca38754 Dca38756 Dca38801 Dca38814 Dca38868 Dca38869 Dca38916 Dca38988 Dca39037 Dca39047
Dca39098 Dca39128 Dca39157 Dca39168 Dca39258 Dca3945 Dca39682 Dca39845 Dca39890 Dca39969 Dca39978 Dca40072 Dca4008 Dca40247 Dca40286 Dca40291 Dca40334 Dca40343 Dca40377 Dca40399 Dca40405 Dca40421 Dca40452 Dca40536 Dca40589
Dca4064 Dca40696 Dca40703 Dca40705 Dca40751 Dca40760 Dca40787 Dca40858 Dca40874 Dca40905 Dca40915 Dca40981 Dca41009 Dca41033 Dca41050 Dca41102 Dca41134 Dca41295 Dca41376 Dca41421 Dca41436 Dca41470 Dca41541 Dca41569 Dca41686
Dca41704 Dca41726 Dca41902 Dca41917 Dca41947 Dca41969 Dca41990 Dca42028 Dca42053 Dca42078 Dca42083 Dca42117 Dca42127 Dca42191 Dca42221 Dca42424 Dca42435 Dca42553 Dca42590 Dca42603 Dca42627 Dca42653 Dca42656 Dca42691 Dca42697
Dca42752 Dca42777 Dca42782 Dca42786 Dca42791 Dca42815 Dca42917 Dca42961 Dca43041 Dca43095 Dca43124 Dca43127 Dca43141 Dca43148 Dca43152 Dca43167 Dca43213 Dca43278 Dca43414 Dca4354 Dca43571 Dca43619 Dca43643 Dca43695 Dca43713
Dca43769 Dca43799 Dca43954 Dca43965 Dca43970 Dca43981 Dca43992 Dca44012 Dca44026 Dca44038 Dca44083 Dca44126 Dca44133 Dca44154 Dca44266 Dca44267 Dca44316 Dca44503 Dca44560 Dca44583 Dca44587 Dca446 Dca44600 Dca44618 Dca44680
Dca44681 Dca4471 Dca44756 Dca44787 Dca44802 Dca44826 Dca44836 Dca44839 Dca44894 Dca449 Dca44927 Dca44948 Dca44982 Dca44983 Dca4499 Dca45010 Dca45019 Dca45043 Dca45062 Dca45188 Dca45189 Dca45266 Dca45338 Dca45354 Dca45412
Dca455 Dca45520 Dca45527 Dca45542 Dca4557 Dca45689 Dca45758 Dca4579 Dca45804 Dca45996 Dca46074 Dca46128 Dca46129 Dca46147 Dca4620 Dca46330 Dca46341 Dca46554 Dca46632 Dca46673 Dca4670 Dca46704 Dca4672 Dca46891 Dca4703
Dca47047 Dca47050 Dca47104 Dca47319 Dca47353 Dca47355 Dca47428 Dca47458 Dca4773 Dca47786 Dca47808 Dca48021 Dca4812 Dca4813 Dca48242 Dca48357 Dca48407 Dca48427 Dca48440 Dca48446 Dca48452 Dca48561 Dca48565 Dca48567 Dca48658
Dca4878 Dca48801 Dca48804 Dca48854 Dca48977 Dca49024 Dca49054 Dca49182 Dca49187 Dca492 Dca4929 Dca49310 Dca49330 Dca49390 Dca4945 Dca49534 Dca49559 Dca49622 Dca49673 Dca49687 Dca49709 Dca4971 Dca49748 Dca49786 Dca49837
Dca49923 Dca49968 Dca50035 Dca50117 Dca50118 Dca50166 Dca50202 Dca50240 Dca50251 Dca50285 Dca50431 Dca50441 Dca50464 Dca50517 Dca50638 Dca50768 Dca50814 Dca50816 Dca5086 Dca50996 Dca51003 Dca51021 Dca51050 Dca51110 Dca51176
Dca51369 Dca51434 Dca51526 Dca51607 Dca51637 Dca51668 Dca51669 Dca51701 Dca51830 Dca51950 Dca52016 Dca52020 Dca52039 Dca52041 Dca52233 Dca52261 Dca52271 Dca52285 Dca52488 Dca52549 Dca52614 Dca52714 Dca52843 Dca52909 Dca52911
Dca53021 Dca53065 Dca53096 Dca5314 Dca53154 Dca53233 Dca53310 Dca53348 Dca53389 Dca53503 Dca53572 Dca53592 Dca5365 Dca53697 Dca53790 Dca53852 Dca53867 Dca53869 Dca53985 Dca54026 Dca5422 Dca54234 Dca54246 Dca54252 Dca54253
Dca54287 Dca54329 Dca54350 Dca54377 Dca54381 Dca54501 Dca54502 Dca54545 Dca54654 Dca54691 Dca54735 Dca54810 Dca54822 Dca54969 Dca55045 Dca55153 Dca55155 Dca55194 Dca5522 Dca5523 Dca55242 Dca55381 Dca55397 Dca55409 Dca55417
Dca5542 Dca55423 Dca55536 Dca55574 Dca55593 Dca55596 Dca55602 Dca55694 Dca55707 Dca5572 Dca55861 Dca55884 Dca55918 Dca55931 Dca55933 Dca55937 Dca55977 Dca56010 Dca5605 Dca56060 Dca56089 Dca56149 Dca56216 Dca5623 Dca56268
Dca56407 Dca56413 Dca56564 Dca56609 Dca5685 Dca56922 Dca56991 Dca57067 Dca57072 Dca57113 Dca57316 Dca57369 Dca57373 Dca57403 Dca57442 Dca57532 Dca57550 Dca57610 Dca5764 Dca57714 Dca57802 Dca57809 Dca57834 Dca57886 Dca58066
Dca58072 Dca58112 Dca58140 Dca58154 Dca58245 Dca58331 Dca584 Dca58407 Dca58418 Dca58451 Dca5848 Dca58520 Dca58546 Dca58596 Dca5865 Dca58706 Dca58715 Dca58740 Dca58880 Dca58923 Dca58940 Dca59072 Dca59087 Dca59131 Dca5914
Dca5915 Dca59159 Dca59162 Dca5920 Dca59202 Dca59214 Dca59219 Dca5936 Dca59385 Dca59400 Dca5941 Dca59463 Dca59491 Dca59511 Dca59584 Dca5960 Dca59616 Dca59623 Dca59676 Dca59684 Dca59712 Dca59723 Dca5983 Dca59838 Dca5984
Dca5999 Dca60071 Dca60080 Dca60151 Dca60247 Dca60264 Dca60274 Dca60282 Dca60373 Dca60386 Dca60393 Dca60465 Dca60500 Dca60532 Dca6055 Dca60552 Dca60570 Dca60628 Dca60677 Dca60691 Dca60703 Dca60707 Dca60789 Dca60920 Dca60925
Dca60931 Dca60939 Dca6111 Dca61141 Dca61149 Dca61163 Dca6125 Dca61263 Dca61277 Dca61307 Dca61308 Dca61312 Dca61315 Dca61357 Dca61435 Dca61458 Dca61497 Dca61590 Dca61671 Dca61823 Dca61824 Dca61825 Dca61888 Dca61894 Dca61908
Dca61913 Dca61948 Dca61973 Dca62022 Dca62088 Dca62151 Dca62231 Dca62306 Dca62319 Dca62368 Dca6240 Dca6241 Dca62414 Dca62443 Dca62491 Dca62494 Dca62566 Dca6356 Dca6360 Dca6419 Dca6449 Dca6492 Dca6515 Dca6548 Dca6570
Dca6627 Dca6753 Dca6781 Dca6794 Dca6799 Dca6867 Dca6912 Dca6915 Dca6948 Dca6957 Dca6958 Dca70 Dca7008 Dca711 Dca712 Dca7250 Dca7258 Dca7289 Dca7362 Dca7387 Dca7433 Dca7473 Dca7480 Dca7640 Dca7698
Dca7797 Dca783 Dca7840 Dca7850 Dca791 Dca7999 Dca8025 Dca8077 Dca8156 Dca8344 Dca8406 Dca8439 Dca853 Dca8604 Dca8686 Dca8748 Dca8852 Dca8914 Dca8970 Dca8972 Dca9038 Dca9166 Dca9188 Dca9340 Dca9344
Dca9345 Dca9428 Dca9450 Dca9460 Dca9481 Dca9509 Dca9541 Dca9565 Dca9665 Dca9675 Dca9684 Dca9726 Dca9750 Dca9781 Dca9843 Dca9849 Dca9882
